Bacteriochlorophyll biosynthesis in Methylobacterium tarhaniae

Class: Porphyrin-containing compound metabolism. Proteins placed by automatic annotation (unreviewed entries).

Member: magnesium chelatase (EC 6.6.1.1). Genes: VQ03_14400 (A0A0J6SYL6)
  protoporphyrin IX + Mg(2+) + ATP + H2O = Mg-protoporphyrin IX + ADP + phosphate + 3 H(+) [RHEA:13961]
Member: chlorophyllide a reductase (EC 1.3.7.15). Genes: VQ03_14255 (A0A0J6T3V9)
  3-deacetyl-3-(1-hydroxyethyl)bacteriochlorophyllide a + 2 oxidized [2Fe-2S]-[ferredoxin] + ADP + phosphate = 3-devinyl-3-(1-hydroxyethyl)chlorophyllide a + 2 reduced [2Fe-2S]-[ferredoxin] + ATP + H2O + H(+) [RHEA:48948]
  3-deacetyl-3-vinylbacteriochlorophyllide a + 2 oxidized [2Fe-2S]-[ferredoxin] + ADP + phosphate = chlorophyllide a + 2 reduced [2Fe-2S]-[ferredoxin] + ATP + H2O + H(+) [RHEA:37051]
  bacteriochlorophyllide a + 2 oxidized [2Fe-2S]-[ferredoxin] + ADP + phosphate = 3-acetyl-3-devinylchlorophyllide a + 2 reduced [2Fe-2S]-[ferredoxin] + ATP + H2O + H(+) [RHEA:48944]
Other members. Genes: VQ03_14250 (A0A0J6T3B4)
